Organism: Cardamine hirsuta
Source: MapMan bin assignment (PLAZA 5.0)

Genes assigned to this bin (1):
- CARHR083550

MapMan bin: RNA biosynthesis > organelle machinery > RNA polymerase activities > plastid-encoded RNA polymerase (PEP) complex > regulatory co-factor components > component TAC13
Identifier: 15.6.1.2.3.4
Parent bin: RNA biosynthesis > organelle machinery > RNA polymerase activities > plastid-encoded RNA polymerase (PEP) complex > regulatory co-factor components
